A KEGG organism pathway
Organism: Puccinia graminis (Eukaryotes > Fungi > Basidiomycetes > Pucciniomycetes)
Genes are placed on KEGG's reference pathway by orthology. The organism may not use every step.

Reactions:
Ammonia => L-Glutamine. ATP + L-Glutamate + Ammonia <=> ADP + Orthophosphate + L-Glutamine (R00253, EC 6.3.1.2). Catalysed by glutamine synthetase: PGTG_06623, PGTG_12071.
L-Glutamate <=> Ammonia. L-Glutamate + NAD+ + H2O <=> 2-Oxoglutarate + Ammonia + NADH + H+ (R00243, EC 1.4.1.2). Catalysed by glutamate dehydrogenase: PGTG_14385.
L-Glutamine => L-Glutamate. 2 L-Glutamate + NAD+ <=> L-Glutamine + 2-Oxoglutarate + NADH + H+ (R00093, EC 1.4.1.14). Catalysed by glutamate synthase (NADH): PGTG_15142.
CO2 => HCO3-. HCO3- + H+ <=> CO2 + H2O (R10092, EC 4.2.1.1). Catalysed by carbonic anhydrase: PGTG_00098, PGTG_07128.
HCO3- + Cyanate => Carbamate. Cyanate + H+ + HCO3- <=> CO2 + Carbamate (R03546, EC 4.2.1.104). Catalysed by cyanate lyase: PGTG_15886.

This pathway is Nitrogen metabolism - Puccinia graminis.
KEGG pathway pgr00910
Class: Metabolism > Energy metabolism

The biological process of the nitrogen cycle is a complex interplay among different microorganisms catalyzing different reactions, where nitrogen is found in various oxidation states ranging from +5 in nitrate to -3 in ammonia. The core nitrogen cycle involves four reduction pathways and two oxidation pathways. Nitrogen fixation is the process of reducing atmospheric molecular nitrogen to ammonia, a biologically useful reduced form incorporated into amino acids and other vital compounds. The ability of fixing atmospheric nitrogen by the nitrogenase enzyme complex is present in restricted prokaryotes (diazotrophs). The other reduction pathways are assimilatory nitrate reduction and dissimilatory nitrate reduction both for conversion to ammonia, and denitrification. Denitrification is a respiration in which nitrate or nitrite is reduced as a terminal electron acceptor under low oxygen or anoxic conditions, producing gaseous nitrogen compounds (N2, NO and N2O) to the atmosphere. The two oxidation pathways are nitrification and anaerobic ammonium oxidation (anammox). Nitrification is the oxidation of ammonia (NH3) with oxygen into nitrite followed by the oxidation of nitrite into nitrate. The first step is performed by ammonia-oxidizing microorganisms (e.g., Nitrosomonas and Nitrosococcus) and the second step by nitrite-oxidizing microorganisms (e.g., Nitrobacter). Anammox is a biochemical process of oxidizing ammonium (NH4+) into dinitrogen gas (N2) using nitrite as an electron acceptor. It occurs in the anammoxosome, a membrane bound compartment inside the cytoplasm, of anammox bacteria (e.g., Planctomycetes).
